Organism: Pontibacter mucosus. Proteins placed by automatic annotation (unreviewed entries).

Sub-pathway: sirohydrochlorin from precorrin-2
Step 1 of 1: precorrin-2 dehydrogenase (EC 1.3.1.76). Genes: C8N40_102244 (A0A2T5YPN1)
  precorrin-2 + NAD(+) = sirohydrochlorin + NADH + 2 H(+) [RHEA:15613]

Pathway: siroheme biosynthesis (porphyrin-containing compound metabolism) in Pontibacter mucosus.
